Tetrahydrofolate biosynthesis in Arcobacter nitrofigilis DSM 7299

Class: Cofactor biosynthesis. Proteins placed by automatic annotation (unreviewed entries).

Sub-pathway: 5,6,7,8-tetrahydrofolate from 7,8-dihydrofolate
Step 1 of 1: dihydrofolate reductase (EC 1.5.1.3). Genes: Arnit_2697 (D5V6S5)
  (6S)-5,6,7,8-tetrahydrofolate + NADP(+) = 7,8-dihydrofolate + NADPH + H(+) [RHEA:15009]

Not placed at a step:
Other members. Genes: Arnit_0749 (D5V2I1)
